# Nitrogen metabolism - Molothrus ater (brown-headed cowbird)
KEGG pathway mate00910
Organism: Molothrus ater (brown-headed cowbird) (Eukaryotes > Animals > Birds > Passeriformes)
The steps and any description are KEGG's general ones. This genome's genes are matched to them by orthology.
Only part of this genome's gene assignments is listed here.
Class: Metabolism > Energy metabolism

## Reactions
  Ammonia => Carbamoyl phosphate. 2 ATP + Ammonia + CO2 + H2O <=> 2 ADP + Orthophosphate + Carbamoyl phosphate (R00149, EC 6.3.4.16). Catalysed by carbamoyl-phosphate synthase (ammonia): CPS1 (118688910).
  Ammonia => L-Glutamine. ATP + L-Glutamate + Ammonia <=> ADP + Orthophosphate + L-Glutamine (R00253, EC 6.3.1.2). Catalysed by glutamine synthetase: GLUL (118689432), 118693407.
  L-Glutamate <=> Ammonia. L-Glutamate + NAD+ + H2O <=> 2-Oxoglutarate + Ammonia + NADH + H+ (R00243, EC 1.4.1.3). Catalysed by glutamate dehydrogenase (NAD(P)+): GLUD1 (118688402).
  L-Glutamate <=> Ammonia. L-Glutamate + NADP+ + H2O <=> 2-Oxoglutarate + Ammonia + NADPH + H+ (R00248, EC 1.4.1.3). Catalysed by glutamate dehydrogenase (NAD(P)+): GLUD1.
  CO2 => HCO3-. HCO3- + H+ <=> CO2 + H2O (R10092, EC 4.2.1.1). Catalysed by carbonic anhydrase 2: CA2 (118698234).
